Organism: Marchantia polymorpha
Source: MapMan bin assignment (MapMan store resource 538)

Glutamate group biosynthesis (29):
mapoly0001s0527 mapoly0003s0017 mapoly0003s0042 mapoly0005s0193 mapoly0007s0122 mapoly0008s0155 mapoly0009s0236 mapoly0010s0125 mapoly0011s0027 mapoly0013s0064 mapoly0013s0175 mapoly0029s0092 mapoly0031s0070 mapoly0032s0115 mapoly0032s0116 mapoly0036s0058 mapoly0038s0028 mapoly0052s0033 mapoly0060s0093 mapoly0071s0086 mapoly0082s0028 mapoly0095s0045 mapoly0100s0062 mapoly0102s0016 mapoly0121s0037
mapoly0126s0034 mapoly0138s0041 mapoly0147s0030 mapoly0157s0018

Aspartate group biosynthesis (32):
mapoly0001s0148, mapoly0001s0200, mapoly0001s0436, mapoly0001s0476, mapoly0003s0138, mapoly0003s0301, mapoly0005s0149, mapoly0005s0150, mapoly0005s0182, mapoly0007s0273, mapoly0008s0067, mapoly0012s0037, mapoly0016s0043, mapoly0016s0044, mapoly0019s0065, mapoly0020s0162, mapoly0022s0171, mapoly0026s0093, mapoly0029s0020, mapoly0033s0134, mapoly0035s0120, mapoly0044s0128, mapoly0052s0042, mapoly0063s0060, mapoly0066s0091,
mapoly0086s0044, mapoly0088s0092, mapoly0108s0009, mapoly0125s0039, mapoly0129s0008, mapoly0173s0009, mapoly0174s0014

Pyruvate group biosynthesis (11):
mapoly0001s0104, mapoly0001s0386, mapoly0002s0332, mapoly0007s0273, mapoly0019s0065, mapoly0036s0030, mapoly0044s0128, mapoly0063s0060, mapoly0081s0061, mapoly0088s0092, mapoly0113s0005

Serine group biosynthesis (9):
mapoly0096s0018 mapoly0008s0245 mapoly0011s0165 mapoly0023s0019 mapoly0033s0118 mapoly0029s0059 mapoly0010s0095 mapoly0030s0029 mapoly0076s0098

Shikimate group biosynthesis (22):
mapoly0028s0048, mapoly0035s0139, mapoly0204s0012, mapoly0007s0052, mapoly0007s0091, mapoly0025s0009, mapoly0041s0067, mapoly0031s0094, mapoly0027s0124, mapoly0071s0057, mapoly0047s0090, mapoly0034s0104, mapoly0037s0136, mapoly0113s0061, mapoly0011s0212, mapoly0002s0153, mapoly0058s0104, mapoly0008s0188, mapoly0024s0087, mapoly0089s0033, mapoly0024s0086, mapoly0031s0116

Degradation (49):
mapoly0001s0130, mapoly0002s0181, mapoly0002s0284, mapoly0004s0239, mapoly0008s0179, mapoly0009s0150, mapoly0012s0124, mapoly0013s0174, mapoly0022s0035, mapoly0024s0033, mapoly0026s0041, mapoly0026s0042, mapoly0027s0073, mapoly0028s0140, mapoly0032s0014, mapoly0034s0004, mapoly0045s0048, mapoly0047s0028, mapoly0048s0066, mapoly0049s0042, mapoly0053s0041, mapoly0055s0094, mapoly0057s0014, mapoly0058s0078, mapoly0061s0138,
mapoly0062s0076, mapoly0063s0060, mapoly0072s0092, mapoly0073s0076, mapoly0075s0047, mapoly0078s0002, mapoly0079s0031, mapoly0080s0009, mapoly0082s0038, mapoly0091s0004, mapoly0113s0062, mapoly0117s0033, mapoly0118s0026, mapoly0127s0040, mapoly0128s0013, mapoly0128s0016, mapoly0140s0014, mapoly0141s0013, mapoly0148s0008, mapoly0152s0013, mapoly0160s0020, mapoly0161s0020, mapoly0187s0016, mapoly0192s0009

Racemization (3):
mapoly0025s0075, mapoly0011s0056, mapoly0138s0043

MapMan bin: Amino acid metabolism
Identifier: 4
Child terms with annotated genes: Amino acid metabolism > glutamate group amino acid biosynthesis (29); Amino acid metabolism > aspartate group amino acid biosynthesis (32); Amino acid metabolism > pyruvate group amino acid biosynthesis (11); Amino acid metabolism > serine group amino acid biosynthesis (9); Amino acid metabolism > shikimate group amino acid biosynthesis (22); Amino acid metabolism > amino acid degradation (49); Amino acid metabolism > amino acid racemization (3)
